Menaquinone biosynthesis in Billgrantia endophytica

Class: Quinol/quinone metabolism. Proteins placed by automatic annotation (unreviewed entries).

Sub-pathway: menaquinol from 1,4-dihydroxy-2-naphthoate
Step 1 of 2: 1,4-dihydroxy-2-naphthoate polyprenyltransferase (EC 2.5.1.74). Genes: menA (C1H69_11100, A0A2N7U3V2)
  an all-trans-polyprenyl diphosphate + 1,4-dihydroxy-2-naphthoate + H(+) = a 2-demethylmenaquinol + CO2 + diphosphate [RHEA:26478]
Step 2 of 2: demethylmenaquinone methyltransferase (EC 2.1.1.163); 2-methoxy-6-polyprenyl-1,4-benzoquinol methylase (EC 2.1.1.201). Genes: ubiE (C1H69_07240, A0A2N7U6X3)
  a 2-demethylmenaquinol + S-adenosyl-L-methionine = a menaquinol + S-adenosyl-L-homocysteine + H(+) [RHEA:42640]
  a 2-methoxy-6-(all-trans-polyprenyl)benzene-1,4-diol + S-adenosyl-L-methionine = a 5-methoxy-2-methyl-3-(all-trans-polyprenyl)benzene-1,4-diol + S-adenosyl-L-homocysteine + H(+) [RHEA:28286]

Not placed at a step:
Member: o-succinylbenzoate synthase (EC 4.2.1.113). Genes: menC (C1H69_11155, A0A2N7U3U3)
  (1R,6R)-6-hydroxy-2-succinyl-cyclohexa-2,4-diene-1-carboxylate = 2-succinylbenzoate + H2O [RHEA:10196]
Member: isochorismate synthase (EC 5.4.4.2). Genes: menF (C1H69_11110, A0A2N7U3X6)
  chorismate = isochorismate [RHEA:18985]
Member: 2-succinyl-5-enolpyruvyl-6-hydroxy-3-cyclohexene-1-carboxylic-acid synthase (EC 2.2.1.9). Genes: menD (C1H69_11115, A0A2N7U3U2)
  isochorismate + 2-oxoglutarate + H(+) = 5-enolpyruvoyl-6-hydroxy-2-succinyl-cyclohex-3-ene-1-carboxylate + CO2 [RHEA:25593]
Member: 2-succinyl-6-hydroxy-2,4-cyclohexadiene-1-carboxylate synthase (EC 4.2.99.20). Genes: menH (C1H69_11120, A0A2N7U3V5)
  5-enolpyruvoyl-6-hydroxy-2-succinyl-cyclohex-3-ene-1-carboxylate = (1R,6R)-6-hydroxy-2-succinyl-cyclohexa-2,4-diene-1-carboxylate + pyruvate [RHEA:25597]
Member: 1,4-dihydroxy-2-naphthoyl-CoA synthase (EC 4.1.3.36). Genes: menB (C1H69_21990, A0A2N7TV43), menB (C1H69_11150, A0A2N7U3V6)
  2-succinylbenzoyl-CoA + H(+) = 1,4-dihydroxy-2-naphthoyl-CoA + H2O [RHEA:26562]
